A KEGG organism pathway
Organism: Bubalus bubalis (water buffalo) (Eukaryotes > Animals > Mammals > Artiodactyla)
Genes are placed on KEGG's reference pathway by orthology. The organism may not use every step.

Interactions and regulation (reference wiring, genes placed by orthology)
* EGF activates EGFR.
* EGFR activates PLCG1/PLCG2, 102415442 [STAT5A]/102400858 [STAT5B], CRKL/CRK and SHC1 group (SHC1, SHC2, SHC3, SHC4) by phosphorylation.
* EGFR activates SRC and GRB2.
* PLCG1/PLCG2 is linked to CAMK2G group (CAMK2G, CAMK2B, CAMK2A, CAMK2D) via D-myo-Inositol 1,4,5-trisphosphate.
* PLCG1/PLCG2 is linked to PRKCA/PRKCB/PRKCG via Diacylglycerol.
* SRC activates PTK2 by phosphorylation.
* CRKL/CRK activates ABL1/ABL2.
* SHC1 group activates GRB2.
* GRB2 activates SOS1/SOS2.
* SOS1/SOS2 activates KRAS/NRAS/112587129 [HRAS].
* KRAS/NRAS/112587129 [HRAS] activates BRAF/RAF1/ARAF.
* BRAF/RAF1/ARAF activates MAP2K1/MAP2K2 by phosphorylation.
* MAP2K1/MAP2K2 activates MAPK1/MAPK3 by phosphorylation.
* MAPK1/MAPK3 activates MYC and ELK1 by phosphorylation.
* GRB2 activates GAB1.
* GAB1 activates PIK3CA group (PIK3CA, PIK3CB, PIK3CD, PIK3R2, PIK3R1, 102395384 [PIK3R1_2_3]).
* PIK3CA group is linked to AKT3/AKT1/AKT2 via Phosphatidylinositol-3,4,5-trisphosphate.
* AKT3/AKT1/AKT2 activates MTOR by phosphorylation.
* AKT3/AKT1/AKT2 inhibits BAD, GSK3B, CDKN1B and CDKN1A by phosphorylation.
* MTOR activates RPS6KB1/RPS6KB2 by phosphorylation.
* MTOR inhibits EIF4EBP1 by phosphorylation.
* EGFR activates PLCG1/PLCG2, CBL/CBLB, 102415442 [STAT5A]/102400858 [STAT5B] and CRKL/CRK by phosphorylation.
* EGFR activates SRC and GRB2.
* EGFR acts indirectly on NCK1/NCK2.
* NCK1/NCK2 activates PAK1 group (PAK1, PAK2, PAK3, PAK4, PAK5, PAK6).
* PAK1 group acts indirectly on MAP2K4/MAP2K7.
* MAP2K4/MAP2K7 activates MAPK8/MAPK10/MAPK9 by phosphorylation.
* MAPK8/MAPK10/MAPK9 activates JUN and ELK1 by phosphorylation.
* TGFA activates EGFR.
* AREG activates EGFR.
* BTC activates EGFR and ERBB4.
* ERBB4 activates SHC1 group by phosphorylation.
* ERBB4 activates GRB2 and PIK3CA group.
* ERBB4 activates 102415442 [STAT5A]/102400858 [STAT5B] by phosphorylation.
* HBEGF activates EGFR and ERBB4.
* EREG activates EGFR and ERBB4.
* ERBB2 activates SHC1 group by phosphorylation.
* ERBB2 activates GRB2.
* NRG1 activates ERBB3 and ERBB4.
* ERBB3 activates PIK3CA group.
* NRG2 activates ERBB3 and ERBB4.
* The complex of ERBB3 + ERBB2 activates SHC1 group by phosphorylation.
* The complex of ERBB3 + ERBB2 activates GRB2.
* NRG3 activates ERBB4.
* NRG4 activates ERBB4.
* The complex of ERBB4 + ERBB2 activates SHC1 group by phosphorylation.
* The complex of ERBB4 + ERBB2 activates GRB2 and PIK3CA group.

Genes
* PIK3CA (102400519): phosphatidylinositol 4,5-bisphosphate 3-kinase catalytic subunit alpha isoform [K00922; EC 2.7.1.153]
* PIK3CB (102404165): phosphatidylinositol 4,5-bisphosphate 3-kinase catalytic subunit beta isoform isoform X1 [K00922; EC 2.7.1.153]
* PIK3CD (102404610): phosphatidylinositol 4,5-bisphosphate 3-kinase catalytic subunit delta isoform isoform X1 [K00922; EC 2.7.1.153]
* PLCG1 (102400354): 1-phosphatidylinositol 4,5-bisphosphate phosphodiesterase gamma-1 isoform X2 [K01116; EC 3.1.4.11]
* BAD (102414298): bcl2-associated agonist of cell death [K02158]
* 102395384: phosphoinositide-3-kinase regulatory subunit alpha/beta/delta [K02649]
* PIK3R2 (102404517): phosphatidylinositol 3-kinase regulatory subunit beta isoform X1 [K02649]
* PIK3R1 (102415109): phosphatidylinositol 3-kinase regulatory subunit alpha isoform X1 [K02649]
* PRKCA (102415611): protein kinase C alpha type isoform X4 [K02677; EC 2.7.11.13]
* 112587129: GTPase HRas-like [K02833]
* GSK3B (102401080): glycogen synthase kinase-3 beta isoform X2 [K03083; EC 2.7.11.26]
* SOS1 (102392913): son of sevenless homolog 1 isoform X3 [K03099]
* SOS2 (102412823): son of sevenless homolog 2 [K03099]
* EGF (102416325): LOW QUALITY PROTEIN: pro-epidermal growth factor [K04357]
* EGFR (102398103): epidermal growth factor receptor [K04361; EC 2.7.10.1]
* GRB2 (102394713): growth factor receptor-bound protein 2 [K04364]
* BRAF (102401079): serine/threonine-protein kinase B-raf isoform X2 [K04365; EC 2.7.11.1]
* RAF1 (102412922): RAF proto-oncogene serine/threonine-protein kinase isoform X1 [K04366; EC 2.7.11.1]
* MAP2K1 (102396842): dual specificity mitogen-activated protein kinase kinase 1 isoform X1 [K04368; EC 2.7.12.2]
* MAP2K2 (102401744): dual specificity mitogen-activated protein kinase kinase 2 isoform X1 [K04369; EC 2.7.12.2]
* MAPK1 (102396206): mitogen-activated protein kinase 1 isoform X1 [K04371; EC 2.7.11.24]
* MAPK3 (102403296): mitogen-activated protein kinase 3 [K04371; EC 2.7.11.24]
* ELK1 (112577626): ETS domain-containing protein Elk-1 [K04375]
* MYC (102402664): myc proto-oncogene protein isoform X1 [K04377]
* PAK1 (102406385): serine/threonine-protein kinase PAK 1 [K04409; EC 2.7.11.1]
* PAK2 (102402670): serine/threonine-protein kinase PAK 2 [K04410; EC 2.7.11.1]
* MAP2K4 (102395178): dual specificity mitogen-activated protein kinase kinase 4 isoform X4 [K04430; EC 2.7.12.2]
* MAP2K7 (102404881): dual specificity mitogen-activated protein kinase kinase 7 isoform X2 [K04431; EC 2.7.12.2]
* CRKL (102389483): crk-like protein [K04438]
* CRK (102397411): adapter molecule crk isoform X1 [K04438]
* MAPK8 (102393434): mitogen-activated protein kinase 8 isoform X2 [K04440; EC 2.7.11.24]
* MAPK10 (102396572): mitogen-activated protein kinase 10 isoform X2 [K04440; EC 2.7.11.24]
* MAPK9 (102403452): mitogen-activated protein kinase 9 isoform X5 [K04440; EC 2.7.11.24]
* JUN (102405224): transcription factor AP-1 [K04448]
* AKT3 (102391021): RAC-gamma serine/threonine-protein kinase isoform X4 [K04456; EC 2.7.11.1]
* AKT1 (102397969): RAC-alpha serine/threonine-protein kinase isoform X1 [K04456; EC 2.7.11.1]
* AKT2 (102398761): RAC-beta serine/threonine-protein kinase [K04456; EC 2.7.11.1]
* CAMK2G (102389415): calcium/calmodulin-dependent protein kinase type II subunit gamma isoform X19 [K04515; EC 2.7.11.17]
* CAMK2B (102396037): calcium/calmodulin-dependent protein kinase type II subunit beta isoform X1 [K04515; EC 2.7.11.17]
* CAMK2A (102397549): calcium/calmodulin-dependent protein kinase type II subunit alpha isoform X1 [K04515; EC 2.7.11.17]
* CAMK2D (102416446): calcium/calmodulin-dependent protein kinase type II subunit delta isoform X7 [K04515; EC 2.7.11.17]
* RPS6KB1 (102402840): ribosomal protein S6 kinase beta-1 isoform X4 [K04688; EC 2.7.11.1]
* RPS6KB2 (102413442): ribosomal protein S6 kinase beta-2 [K04688; EC 2.7.11.1]
* CBL (102409714): E3 ubiquitin-protein ligase CBL isoform X2 [K04707; EC 2.3.2.27]
* ERBB2 (102398312): receptor tyrosine-protein kinase ErbB-2 [K05083; EC 2.7.10.1]
* ERBB3 (102395621): receptor tyrosine-protein kinase ErbB-3 [K05084; EC 2.7.10.1]
* ERBB4 (102400549): receptor tyrosine-protein kinase ErbB-4 isoform X5 [K05085; EC 2.7.10.1]
* NRG1 (102399324): neuregulin 1 [K05455]
* NRG2 (102408146): neuregulin 2 [K05456]
* NRG3 (102408843): neuregulin 3 [K05457]
* NRG4 (102396102): neuregulin 4 [K05458]
* SRC (102410133): proto-oncogene tyrosine-protein kinase Src isoform X2 [K05704; EC 2.7.10.2]
* PTK2 (102389136): focal adhesion kinase 1 isoform X16 [K05725; EC 2.7.10.2]
* PAK3 (102391225): serine/threonine-protein kinase PAK 3 isoform X4 [K05733; EC 2.7.11.1]
* PAK4 (102403192): serine/threonine-protein kinase PAK 4 isoform X1 [K05734; EC 2.7.11.1]
* PAK6 (102416629): serine/threonine-protein kinase PAK 6 [K05735; EC 2.7.11.1]
* PAK5 (102414520): serine/threonine-protein kinase PAK 5 [K05736; EC 2.7.11.1]
* PLCG2 (102396307): 1-phosphatidylinositol 4,5-bisphosphate phosphodiesterase gamma-2 [K05859; EC 3.1.4.11]
* SHC1 (102409515): SHC-transforming protein 1 isoform X4 [K06279]
* ABL1 (102401862): tyrosine-protein kinase ABL1 isoform X1 [K06619; EC 2.7.10.2]
* CDKN1B (102406138): cyclin-dependent kinase inhibitor 1B [K06624]
* CDKN1A (102403077): cyclin-dependent kinase inhibitor 1 [K06625]
* MTOR (102407977): serine/threonine-protein kinase mTOR [K07203; EC 2.7.11.1]
* EIF4EBP1 (112582961): eukaryotic translation initiation factor 4E-binding protein 1 [K07205]
* NCK1 (102414972): cytoplasmic protein NCK1 isoform X2 [K07365]
* KRAS (102392995): GTPase KRas isoform X2 [K07827]
* NRAS (102399487): GTPase NRas isoform X2 [K07828]
* HBEGF (102411668): proheparin-binding EGF-like growth factor [K08523]
* TGFA (102406217): protransforming growth factor alpha isoform X1 [K08774]
* ARAF (102392863): serine/threonine-protein kinase A-Raf isoform X2 [K08845; EC 2.7.11.1]
* ABL2 (102401772): tyrosine-protein kinase ABL2 isoform X1 [K08887; EC 2.7.10.2]
* GAB1 (102390621): GRB2-associated-binding protein 1 [K09593]
* AREG (102391212): amphiregulin [K09782]
* BTC (102391756): betacellulin [K09783]
* EREG (102395199): epiregulin [K09784]
* 102415442: signal transducer and activator of transcription 5A [K11223]
* 102400858: signal transducer and activator of transcription 5B isoform X1 [K11224]
* SHC2 (102389953): SHC-transforming protein 2 isoform X2 [K17447]
* SHC3 (102411865): SHC-transforming protein 3 isoform X1 [K17448]
* SHC4 (102406154): SHC-transforming protein 4 isoform X2 [K17449]
* PRKCB (102407189): protein kinase C beta type isoform X2 [K19662; EC 2.7.11.13]
* PRKCG (102397646): protein kinase C gamma type [K19663; EC 2.7.11.13]
* NCK2 (102409945): cytoplasmic protein NCK2 [K19862]
* CBLB (102389208): E3 ubiquitin-protein ligase CBL-B isoform X1 [K22517; EC 2.3.2.27]

This pathway is ErbB signaling pathway - Bubalus bubalis (water buffalo).
KEGG pathway bbub04012
Class: Environmental Information Processing > Signal transduction

The ErbB family of receptor tyrosine kinases (RTKs) couples binding of extracellular growth factor ligands to intracellular signaling pathways regulating diverse biologic responses, including proliferation, differentiation, cell motility, and survival. Ligand binding to the four closely related members of this RTK family -epidermal growth factor receptor (EGFR, also known as ErbB-1 or HER1), ErbB-2 (HER2), ErbB-3 (HER3), and ErbB-4 (HER4)-induces the formation of receptor homo- and heterodimers and the activation of the intrinsic kinase domain, resulting in phosphorylation on specific tyrosine residues (pY) within the cytoplasmic tail. Signaling effectors containing binding pockets for pY-containing peptides are recruited to activated receptors and induce the various signaling pathways. The Shc- and/or Grb2-activated mitogen-activated protein kinase (MAPK) pathway is a common target downstream of all ErbB receptors. Similarly, the phosphatidylinositol-3-kinase (PI-3K) pathway is directly or indirectly activated by most ErbBs. Several cytoplasmic docking proteins appear to be recruited by specific ErbB receptors and less exploited by others. These include the adaptors Crk, Nck, the phospholipase C gamma (PLCgamma), the intracellular tyrosine kinase Src, or the Cbl E3 ubiquitin protein ligase.
